Organism: Campylobacter novaezeelandiae. Proteins placed by automatic annotation (unreviewed entries).

Sub-pathway: CDP-diacylglycerol from sn-glycerol 3-phosphate
Step 2 of 3: 1-acylglycerol-3-phosphate O-acyltransferase (EC 2.3.1.51). Genes: DU473_06445 (A0A4Q9JTR1)
  a 1-acyl-sn-glycero-3-phosphate + an acyl-CoA = a 1,2-diacyl-sn-glycero-3-phosphate + CoA [RHEA:19709]
Step 3 of 3: phosphatidate cytidylyltransferase (EC 2.7.7.41). Genes: DU473_06105 (A0A4Q9JTE1)
  a 1,2-diacyl-sn-glycero-3-phosphate + CTP + H(+) = a CDP-1,2-diacyl-sn-glycerol + diphosphate [RHEA:16229]

Pathway: CDP-diacylglycerol biosynthesis (phospholipid metabolism) in Campylobacter novaezeelandiae.
